# GABAergic synapse - Sus scrofa (pig)
KEGG pathway ssc04727
Organism: Sus scrofa (pig) (Eukaryotes > Animals > Mammals > Artiodactyla)
Projected from a reference pathway through KEGG orthologs, so not all of it need apply to this organism.
Class: Organismal Systems > Nervous system

Gamma aminobutyric acid (GABA) is the most abundant inhibitory neurotransmitter in the mammalian central nervous system (CNS). When released in the synaptic cleft, GABA binds to three major classes of receptors: GABAA, GABAB, and GABAC receptors. GABAA and GABAC receptors are ionotropic and mediate fast GABA responses by triggering chloride channel openings, while GABAB receptors are metabotropic and mediate slower GABA responses by activating G-proteins and influencing second messenger systems. GABAA receptors, the major sites for fast inhibitory neurotransmission in the CNS, are regulated by phosphorylation mechanisms, affecting both their functional properties and their cell surface mobility and trafficking. GABA release by the presynaptic terminal is negatively regulated by GABAB autoreceptors, and is cleared from the extracellular space by GABA transporters (GATs) located either on the presynaptic terminal or neighboring glial cells.

## Interactions and regulation (reference wiring, genes placed by orthology)
* Key: -> activation, -| inhibition, => induced expression, =| repressed expression, --- binding, -+- dissociation, ..> indirect effect, -/- lost interaction, ... state change.
* TRAK2 --- GABRA1 group (GABRA1, GABRA6, GABRA3, GABRA5, GABRA2, GABRA4, GABRB2, GABRB1, GABRB3, GABRD, GABRE, GABRG2, GABRG1, GABRG3, GABRP, GABRQ)
* GABRA1 group --- PLCL1
* GABRA1 group --- HAP1
* GABARAPL1/GABARAP/GABARAPL2 --- GABRA1 group
* GABRA1 group --- NSF
* 4-Aminobutanoate -> GABBR1/GABBR2; GABRA1 group; GABRR1/GABRR2/GABRR3
* GABBR1/GABBR2 -> GNAI1 group (GNAI1, GNAI3, GNAI2, GNAO1, GNB1, GNB2, GNB3, GNB4, GNB5, GNG2, GNG3, GNG4, GNG5, GNG7, GNG8, GNG10, GNG11, GNG12, GNG14, GNG13, GNGT1, 100621431 [GNGT2], 110255211 [GNGT2])
* GNAI1 group -| ADCY1 group (ADCY1, ADCY2, ADCY3, ADCY8, ADCY4, ADCY5, ADCY6, ADCY7, ADCY9); CACNA1A/CACNA1B
* ADCY1 group -> 3',5'-Cyclic AMP
* 3',5'-Cyclic AMP -> PRKACB/PRKACA
* GABRA1 group --- GPHN
* GNAI1 group -> KCNJ6
* GNAI1 group -| CACNA1A group (CACNA1A, CACNA1B, CACNA1C, CACNA1D, CACNA1F, CACNA1S)

## Genes
* GLS2 (100738224): glutaminase liver isoform, mitochondrial isoform X2 [K01425; EC 3.5.1.2]
* GLS (399525): glutaminase kidney isoform, mitochondrial isoform X1 [K01425; EC 3.5.1.2]
* 110261667: glutamate decarboxylase 1-like [K01580; EC 4.1.1.15]
* GAD1 (396928): glutamate decarboxylase 1 [K01580; EC 4.1.1.15]
* GAD2 (396929): glutamate decarboxylase 2 [K01580; EC 4.1.1.15]
* GLUL (396944): glutamine synthetase [K01915; EC 6.3.1.2]
* PRKCA (397184): LOW QUALITY PROTEIN: protein kinase C alpha type [K02677; EC 2.7.11.13]
* CACNA1A (100525387): LOW QUALITY PROTEIN: voltage-dependent P/Q-type calcium channel subunit alpha-1A [K04344]
* PRKACB (100623628): cAMP-dependent protein kinase catalytic subunit beta isoform X1 [K04345; EC 2.7.11.11]
* PRKACA (397652): cAMP-dependent protein kinase catalytic subunit alpha isoform X1 [K04345; EC 2.7.11.11]
* GNG12 (100270820): guanine nucleotide-binding protein G(I)/G(S)/G(O) subunit gamma-12 [K04347]
* GNG14 (100520008): uncharacterized LOC105372280 homolog [K04347]
* GNAO1 (100516976): guanine nucleotide-binding protein G(o) subunit alpha isoform X1 [K04534]
* GNB1 (110261346): guanine nucleotide-binding protein G(I)/G(S)/G(T) subunit beta-1 [K04536]
* GNB2 (100516546): guanine nucleotide-binding protein G(I)/G(S)/G(T) subunit beta-2 [K04537]
* GNB4 (100524280): guanine nucleotide-binding protein subunit beta-4 [K04538]
* GNB5 (100157949): guanine nucleotide-binding protein subunit beta-5 [K04539]
* GNG3 (100620948): guanine nucleotide-binding protein G(I)/G(S)/G(O) subunit gamma-3 isoform X1 [K04540]
* GNG4 (102167388): guanine nucleotide-binding protein G(I)/G(S)/G(O) subunit gamma-4 [K04541]
* GNG5 (102166994): guanine nucleotide-binding protein G(I)/G(S)/G(O) subunit gamma-5 [K04542]
* GNG7 (100621275): guanine nucleotide-binding protein G(I)/G(S)/G(O) subunit gamma-7 [K04543]
* GNG8 (100622520): guanine nucleotide-binding protein G(I)/G(S)/G(O) subunit gamma-8 isoform X1 [K04544]
* GNG10 (100515992): guanine nucleotide-binding protein G(I)/G(S)/G(O) subunit gamma-10 isoform X1 [K04545]
* GNG11 (100522202): guanine nucleotide-binding protein G(I)/G(S)/G(O) subunit gamma-11 [K04546]
* GNG13 (100511870): guanine nucleotide-binding protein G(I)/G(S)/G(O) subunit gamma-13 [K04547]
* GNGT1 (100519790): guanine nucleotide-binding protein G(T) subunit gamma-T1 isoform X1 [K04548]
* 100621431: uncharacterized protein LOC100621431 isoform X1 [K04549]
* 110255211: guanine nucleotide-binding protein G(I)/G(S)/G(O) subunit gamma-T2 isoform X2 [K04549]
* GABBR1 (100141417): gamma-aminobutyric acid type B receptor subunit 1 precursor [K04615]
* GABBR2 (100511175): gamma-aminobutyric acid type B receptor subunit 2 [K04615]
* GNAI1 (100144419): guanine nucleotide-binding protein G(i) subunit alpha-1 [K04630]
* GNAI3 (100144421): guanine nucleotide-binding protein G(k) subunit alpha [K04630]
* GNAI2 (397523): guanine nucleotide-binding protein G(i) subunit alpha-2 [K04630]
* HAP1 (100736934): huntingtin-associated protein 1 isoform X1 [K04647]
* CACNA1B (102164336): LOW QUALITY PROTEIN: voltage-dependent N-type calcium channel subunit alpha-1B [K04849]
* CACNA1C (100518733): LOW QUALITY PROTEIN: voltage-dependent L-type calcium channel subunit alpha-1C [K04850]
* CACNA1D (100511102): voltage-dependent L-type calcium channel subunit alpha-1D isoform X14 [K04851]
* CACNA1F (100514745): LOW QUALITY PROTEIN: voltage-dependent L-type calcium channel subunit alpha-1F [K04853]
* CACNA1S (100622149): LOW QUALITY PROTEIN: voltage-dependent L-type calcium channel subunit alpha-1S [K04857]
* KCNJ6 (100515928): G protein-activated inward rectifier potassium channel 2 [K05000]
* SLC6A1 (100156668): sodium- and chloride-dependent GABA transporter 1 [K05034]
* SLC6A11 (100625136): sodium- and chloride-dependent GABA transporter 3 isoform X1 [K05044]
* SLC6A12 (100512716): sodium- and chloride-dependent betaine transporter isoform X1 [K05045]
* SLC6A13 (100513014): LOW QUALITY PROTEIN: sodium- and chloride-dependent GABA transporter 2 [K05046]
* GABRA1 (100516706): LOW QUALITY PROTEIN: gamma-aminobutyric acid receptor subunit alpha-1 [K05175]
* GABRA6 (100516885): gamma-aminobutyric acid receptor subunit alpha-6 isoform X1 [K05175]
* GABRA3 (100517926): gamma-aminobutyric acid receptor subunit alpha-3 isoform X1 [K05175]
* GABRA5 (100520472): gamma-aminobutyric acid receptor subunit alpha-5 isoform X1 [K05175]
* GABRA2 (100622617): gamma-aminobutyric acid receptor subunit alpha-2 isoform X2 [K05175]
* GABRA4 (100622712): gamma-aminobutyric acid receptor subunit alpha-4 isoform X2 [K05175]
* GABRB2 (100517063): gamma-aminobutyric acid receptor subunit beta-2 isoform X1 [K05181]
* GABRB1 (100623822): gamma-aminobutyric acid receptor subunit beta-1 [K05181]
* GABRB3 (100625548): gamma-aminobutyric acid receptor subunit beta-3 isoform X1 [K05181]
* GABRD (100623754): gamma-aminobutyric acid receptor subunit delta [K05184]
* GABRE (100516716): gamma-aminobutyric acid receptor subunit epsilon isoform X1 [K05185]
* GABRG2 (100516405): gamma-aminobutyric acid receptor subunit gamma-2 isoform X1 [K05186]
* GABRG1 (100517042): gamma-aminobutyric acid receptor subunit gamma-1 [K05186]
* GABRG3 (100625298): gamma-aminobutyric acid receptor subunit gamma-3 [K05186]
* GABRP (100525792): gamma-aminobutyric acid receptor subunit pi isoform X1 [K05189]
* GABRR1 (100153555): LOW QUALITY PROTEIN: gamma-aminobutyric acid receptor subunit rho-1 [K05190]
* GABRR2 (100522289): gamma-aminobutyric acid receptor subunit rho-2 [K05190]
* GABRR3 (110256449): gamma-aminobutyric acid receptor subunit rho-3 [K05190]
* GABRQ (100153018): gamma-aminobutyric acid receptor subunit theta [K05192]
* SRC (100154503): proto-oncogene tyrosine-protein kinase Src isoform X3 [K05704; EC 2.7.10.2]
* NSF (100624659): vesicle-fusing ATPase [K06027; EC 3.6.4.6]
* GNB3 (100154522): guanine nucleotide-binding protein G(I)/G(S)/G(T) subunit beta-3 [K07825]
* GNG2 (102165618): guanine nucleotide-binding protein G(I)/G(S)/G(O) subunit gamma-2 [K07826]
* ADCY1 (100624934): adenylate cyclase type 1 [K08041; EC 4.6.1.1]
* ADCY2 (100517503): LOW QUALITY PROTEIN: adenylate cyclase type 2 [K08042; EC 4.6.1.1]
* ADCY3 (100514402): adenylate cyclase type 3 [K08043; EC 4.6.1.1]
* ADCY8 (100622999): adenylate cyclase type 8 isoform X1 [K08043, K08048; EC 4.6.1.1, 4.6.1.1]
* ADCY4 (100152067): adenylate cyclase type 4 [K08044; EC 4.6.1.1]
* ADCY5 (100155970): adenylate cyclase type 5 isoform X1 [K08045; EC 4.6.1.1]
* ADCY6 (100522613): LOW QUALITY PROTEIN: adenylate cyclase type 6 [K08046; EC 4.6.1.1]
* ADCY7 (100620994): adenylate cyclase type 7 isoform X1 [K08047; EC 4.6.1.1]
* ADCY9 (100625423): adenylate cyclase type 9 isoform X1 [K08049; EC 4.6.1.1]
* GABARAPL1 (100462751): gamma-aminobutyric acid receptor-associated protein-like 1 [K08341]
* GABARAP (100462752): gamma-aminobutyric acid receptor-associated protein [K08341]
* GABARAPL2 (100521968): gamma-aminobutyric acid receptor-associated protein-like 2 [K08341]
* ABAT (397500): 4-aminobutyrate aminotransferase, mitochondrial [K13524; EC 2.6.1.19, 2.6.1.22]
* SLC38A3 (100156039): sodium-coupled neutral amino acid transporter 3 isoform X2 [K13576]
* SLC38A2 (100525644): sodium-coupled neutral amino acid transporter 2 [K14207]
* SLC38A1 (100154364): LOW QUALITY PROTEIN: sodium-coupled neutral amino acid transporter 1 [K14990]
* SLC38A5 (100627516): sodium-coupled neutral amino acid transporter 5 [K14992]
* SLC32A1 (100517013): vesicular inhibitory amino acid transporter [K15015]
* TRAK2 (100511477): trafficking kinesin-binding protein 2 [K15374]
* PLCL1 (100521161): inactive phospholipase C-like protein 1 isoform X1 [K15375]
* GPHN (100153443): gephyrin [K15376; EC 2.10.1.1, 2.7.7.75]
* PRKCB (100522792): protein kinase C beta type isoform X1 [K19662; EC 2.7.11.13]
* PRKCG (100518074): protein kinase C gamma type isoform X3 [K19663; EC 2.7.11.13]
* SLC12A5 (100155991): solute carrier family 12 member 5 isoform X3 [K23967]
